# Purine metabolism - Rubripirellula lacrimiformis
KEGG pathway rlc00230
Organism: Rubripirellula lacrimiformis (Prokaryotes > Bacteria > Planctomycetota > Rubripirellula)
The steps and any description are KEGG's general ones. This genome's genes are matched to them by orthology.
Only part of this genome's gene assignments is listed here.
Class: Metabolism > Nucleotide metabolism

De novo purine biosynthesis, PRPP + glutamine => IMP (module M00048, complete in this genome):
1) 5-Phospho-alpha-D-ribose 1-diphosphate + L-Glutamine => 5-Phosphoribosylamine. 5-Phosphoribosylamine + Diphosphate + L-Glutamate <=> L-Glutamine + 5-Phospho-alpha-D-ribose 1-diphosphate + H2O (R01072, EC 2.4.2.14). Catalysed by amidophosphoribosyltransferase: purF (K227x_61640).
2) 5-Phosphoribosylamine => 5'-Phosphoribosylglycinamide. ATP + 5-Phosphoribosylamine + Glycine <=> ADP + Orthophosphate + 5'-Phosphoribosylglycinamide (R04144, EC 6.3.4.13). Catalysed by phosphoribosylamine---glycine ligase: purD (K227x_08630).
3) 5'-Phosphoribosylglycinamide => 5'-Phosphoribosyl-N-formylglycinamide. 10-Formyltetrahydrofolate + 5'-Phosphoribosylglycinamide <=> Tetrahydrofolate + 5'-Phosphoribosyl-N-formylglycinamide (R04325, EC 2.1.2.2). Catalysed by phosphoribosylglycinamide formyltransferase 1: purN (K227x_40970).
4) 5'-Phosphoribosyl-N-formylglycinamide => 2-(Formamido)-N1-(5'-phosphoribosyl)acetamidine. ATP + 5'-Phosphoribosyl-N-formylglycinamide + L-Glutamine + H2O <=> ADP + Orthophosphate + 2-(Formamido)-N1-(5'-phosphoribosyl)acetamidine + L-Glutamate (R04463, EC 6.3.5.3). Catalysed by phosphoribosylformylglycinamidine synthase subunit PurQ / glutaminase: purQ (K227x_08020); phosphoribosylformylglycinamidine synthase subunit PurSL: purL (K227x_62490).
5) 2-(Formamido)-N1-(5'-phosphoribosyl)acetamidine => Aminoimidazole ribotide. ATP + 2-(Formamido)-N1-(5'-phosphoribosyl)acetamidine <=> ADP + Orthophosphate + Aminoimidazole ribotide (R04208, EC 6.3.3.1). Catalysed by phosphoribosylformylglycinamidine cyclo-ligase: purM (K227x_29220).
6) Aminoimidazole ribotide => 5-Carboxyamino-1-(5-phospho-D-ribosyl)imidazole. ATP + Aminoimidazole ribotide + HCO3- <=> ADP + Orthophosphate + 5-Carboxyamino-1-(5-phospho-D-ribosyl)imidazole (R07404, EC 6.3.4.18). Catalysed by 5-(carboxyamino)imidazole ribonucleotide synthase: purK (K227x_36580).
7) 5-Carboxyamino-1-(5-phospho-D-ribosyl)imidazole <=> 1-(5-Phospho-D-ribosyl)-5-amino-4-imidazolecarboxylate (R07405, EC 5.4.99.18). Catalysed by 5-(carboxyamino)imidazole ribonucleotide mutase: purE (K227x_36570).
8) 1-(5-Phospho-D-ribosyl)-5-amino-4-imidazolecarboxylate <=> 1-(5'-Phosphoribosyl)-5-amino-4-(N-succinocarboxamide)-imidazole. ATP + 1-(5-Phospho-D-ribosyl)-5-amino-4-imidazolecarboxylate + L-Aspartate <=> ADP + Orthophosphate + 1-(5'-Phosphoribosyl)-5-amino-4-(N-succinocarboxamide)-imidazole (R04591, EC 6.3.2.6). Catalysed by phosphoribosylaminoimidazole-succinocarboxamide synthase: purC (K227x_42190).
9) 1-(5'-Phosphoribosyl)-5-amino-4-(N-succinocarboxamide)-imidazole <=> 1-(5'-Phosphoribosyl)-5-amino-4-imidazolecarboxamide. 1-(5'-Phosphoribosyl)-5-amino-4-(N-succinocarboxamide)-imidazole <=> Fumarate + 1-(5'-Phosphoribosyl)-5-amino-4-imidazolecarboxamide (R04559, EC 4.3.2.2). Catalysed by adenylosuccinate lyase: purB (K227x_08920).
10) 1-(5'-Phosphoribosyl)-5-amino-4-imidazolecarboxamide => 1-(5'-Phosphoribosyl)-5-formamido-4-imidazolecarboxamide. 10-Formyltetrahydrofolate + 1-(5'-Phosphoribosyl)-5-amino-4-imidazolecarboxamide <=> Tetrahydrofolate + 1-(5'-Phosphoribosyl)-5-formamido-4-imidazolecarboxamide (R04560, EC 2.1.2.3). Catalysed by phosphoribosylaminoimidazolecarboxamide formyltransferase / IMP cyclohydrolase: purH (K227x_63760).
11) 1-(5'-Phosphoribosyl)-5-formamido-4-imidazolecarboxamide <=> IMP. IMP + H2O <=> 1-(5'-Phosphoribosyl)-5-formamido-4-imidazolecarboxamide (R01127, EC 3.5.4.10). Catalysed by phosphoribosylaminoimidazolecarboxamide formyltransferase / IMP cyclohydrolase: purH.

Guanine ribonucleotide biosynthesis, IMP => GDP,GTP (module M00050, complete in this genome):
1) IMP => Xanthosine 5'-phosphate. IMP + NAD+ + H2O <=> Xanthosine 5'-phosphate + NADH + H+ (R01130, EC 1.1.1.205). Catalysed by IMP dehydrogenase: guaB (K227x_42710).
2) Xanthosine 5'-phosphate => GMP. ATP + Xanthosine 5'-phosphate + Ammonia <=> AMP + Diphosphate + GMP (R01230, EC 6.3.5.2). Catalysed by GMP synthase (glutamine-hydrolysing): guaA (K227x_17450). Alternatively: ATP + Xanthosine 5'-phosphate + L-Glutamine + H2O <=> AMP + Diphosphate + GMP + L-Glutamate (R01231, EC 6.3.5.2). Catalysed by GMP synthase (glutamine-hydrolysing): guaA.
3) GMP <=> GDP. ATP + GMP <=> ADP + GDP (R00332, EC 2.7.4.8). Catalysed by guanylate kinase: gmk (K227x_63560).
4) GDP <=> GTP. ATP + GDP <=> ADP + GTP (R00330, EC 2.7.4.6). Catalysed by nucleoside-diphosphate kinase: ndk (K227x_37470).

Adenine ribonucleotide biosynthesis, IMP => ADP,ATP (module M00049, complete in this genome):
1) IMP => N6-(1,2-Dicarboxyethyl)-AMP. GTP + IMP + L-Aspartate <=> GDP + Orthophosphate + N6-(1,2-Dicarboxyethyl)-AMP (R01135, EC 6.3.4.4). Catalysed by adenylosuccinate synthase: purA (K227x_46400).
2) N6-(1,2-Dicarboxyethyl)-AMP => AMP. N6-(1,2-Dicarboxyethyl)-AMP <=> Fumarate + AMP (R01083, EC 4.3.2.2). Catalysed by adenylosuccinate lyase: purB.
3) AMP <=> ADP. ATP + AMP <=> 2 ADP (R00127, EC 2.7.4.3). Catalysed by adenylate kinase: adk_1 (K227x_33760), adk_2 (K227x_44440), adk_3 (K227x_49900).
4) ADP <=> ATP. ATP + NDP <=> ADP + Nucleoside triphosphate (R00331, EC 2.7.4.6). Catalysed by nucleoside-diphosphate kinase: ndk.

Deoxyribonucleotide biosynthesis, ADP/GDP/CDP/UDP => dATP/dGTP/dCTP/dUTP (module M00053, partly present):
1) ADP => dADP. dADP + Thioredoxin disulfide + H2O <=> Thioredoxin + ADP (R02017, EC 1.17.4.1). Catalysed by ribonucleoside-diphosphate reductase alpha chain: nrdJ (K227x_45910).
2) dADP <=> dATP. ATP + dADP <=> ADP + dATP (R01137, EC 2.7.4.6). Catalysed by nucleoside-diphosphate kinase: ndk.
3) New starting compound: GDP => dGDP. dGDP + Thioredoxin disulfide + H2O <=> GDP + Thioredoxin (R02019, EC 1.17.4.1). Catalysed by ribonucleoside-diphosphate reductase alpha chain: nrdJ.
4) dGDP <=> dGTP. ATP + dGDP <=> ADP + dGTP (R01857, EC 2.7.4.6). Catalysed by nucleoside-diphosphate kinase: ndk.
5) New starting compound: CDP => dCDP. dCDP + Thioredoxin disulfide + H2O <=> Thioredoxin + CDP (R02024, EC 1.17.4.1). Catalysed by ribonucleoside-diphosphate reductase alpha chain: nrdJ.
6) dCDP => dCTP. ATP + dCDP <=> ADP + dCTP (R02326, EC 2.7.4.6). Catalysed by nucleoside-diphosphate kinase: ndk.
7) New starting compound: UDP => dUDP. dUDP + Thioredoxin disulfide + H2O <=> Thioredoxin + UDP (R02018, EC 1.17.4.1). Catalysed by ribonucleoside-diphosphate reductase alpha chain: nrdJ.
8) dUDP => dUTP. ATP + dUDP <=> ADP + dUTP (R02331, EC 2.7.4.6). Catalysed by nucleoside-diphosphate kinase: ndk.

Guanine ribonucleotide degradation, GMP => Urate (module M00959, partly present):
1) GMP => Guanosine. GMP + H2O <=> Guanosine + Orthophosphate (R01227, EC 3.1.3.5). Catalysed by 5'/3'-nucleotidase: surE_1 (K227x_02120), surE_2 (K227x_17440), K227x_62410.
2) Guanosine <=> Guanine. Guanosine + Orthophosphate <=> Guanine + alpha-D-Ribose 1-phosphate (R02147, EC 2.4.2.1). Catalysed by purine-nucleoside phosphorylase: punA_1 (K227x_59480), punA_2 (K227x_59490).
3) Guanine => Xanthine. Reaction R01676.
4) Xanthine => Urate. Reaction R02103 or R02107.

Further reactions:
* IMP => Inosine. IMP + H2O <=> Inosine + Orthophosphate (R01126, EC 3.1.3.5). Catalysed by 5'/3'-nucleotidase: surE_1, surE_2, K227x_62410.
* AMP => Adenosine. AMP + H2O <=> Adenosine + Orthophosphate (R00183, EC 3.1.3.5). Catalysed by 5'/3'-nucleotidase: surE_1, surE_2, K227x_62410.
* Inosine <=> Hypoxanthine. Inosine + Orthophosphate <=> Hypoxanthine + alpha-D-Ribose 1-phosphate (R01863, EC 2.4.2.1). Catalysed by purine-nucleoside phosphorylase: punA_1, punA_2.
* D-Ribose 5-phosphate => 5-Phospho-alpha-D-ribose 1-diphosphate. ATP + D-Ribose 5-phosphate <=> AMP + 5-Phospho-alpha-D-ribose 1-diphosphate (R01049, EC 2.7.6.1). Catalysed by ribose-phosphate pyrophosphokinase: prs (K227x_45860).
* 1-(5'-Phosphoribosyl)-5-amino-4-imidazolecarboxamide <=> 5-Amino-4-imidazolecarboxyamide. 1-(5'-Phosphoribosyl)-5-amino-4-imidazolecarboxamide + Diphosphate <=> 5-Amino-4-imidazolecarboxyamide + 5-Phospho-alpha-D-ribose 1-diphosphate (R04378, EC 2.4.2.7). Catalysed by adenine phosphoribosyltransferase: apt (K227x_50940).
* AMP => Adenine. AMP + H2O <=> Adenine + D-Ribose 5-phosphate (R00182, EC 3.2.2.4). Catalysed by AMP nucleosidase: amn (K227x_11380).
* Hypoxanthine => IMP. IMP + Diphosphate <=> Hypoxanthine + 5-Phospho-alpha-D-ribose 1-diphosphate (R01132, EC 2.4.2.8). Catalysed by hypoxanthine phosphoribosyltransferase: hpt (K227x_31820).
* Adenine <=> Deoxyadenosine. Deoxyadenosine + Orthophosphate <=> Adenine + 2-Deoxy-D-ribose 1-phosphate (R02557, EC 2.4.2.1). Catalysed by purine-nucleoside phosphorylase: punA_1, punA_2.
* dAMP <=> dADP. ATP + dAMP <=> ADP + dADP (R01547, EC 2.7.4.3). Catalysed by adenylate kinase: adk_1, adk_2, adk_3.
* dAMP <=> Deoxyadenosine. dAMP + H2O <=> Deoxyadenosine + Orthophosphate (R02088, EC 3.1.3.5). Catalysed by 5'/3'-nucleotidase: surE_1, surE_2, K227x_62410.
* Deoxyinosine <=> Hypoxanthine. Deoxyinosine + Orthophosphate <=> Hypoxanthine + 2-Deoxy-D-ribose 1-phosphate (R02748, EC 2.4.2.1). Catalysed by purine-nucleoside phosphorylase: punA_1, punA_2.
* AMP <=> Adenine. AMP + Diphosphate <=> Adenine + 5-Phospho-alpha-D-ribose 1-diphosphate (R00190, EC 2.4.2.7). Catalysed by adenine phosphoribosyltransferase: apt.
* Adenosine <=> Adenine. Adenosine + Orthophosphate <=> Adenine + alpha-D-Ribose 1-phosphate (R01561, EC 2.4.2.1). Catalysed by purine-nucleoside phosphorylase: punA_1, punA_2.
* Xanthine => Xanthosine 5'-phosphate. Xanthosine 5'-phosphate + Diphosphate <=> Xanthine + 5-Phospho-alpha-D-ribose 1-diphosphate (R02142, EC 2.4.2.8). Catalysed by hypoxanthine phosphoribosyltransferase: hpt.
* Xanthosine 5'-phosphate => Xanthosine. Xanthosine 5'-phosphate + H2O <=> Xanthosine + Orthophosphate (R02719, EC 3.1.3.5). Catalysed by 5'/3'-nucleotidase: surE_1, surE_2, K227x_62410.
* Xanthosine <=> Xanthine. Xanthosine + Orthophosphate <=> Xanthine + alpha-D-Ribose 1-phosphate (R02297, EC 2.4.2.1). Catalysed by purine-nucleoside phosphorylase: punA_1, punA_2.
* ATP => 3',5'-Cyclic AMP. ATP <=> 3',5'-Cyclic AMP + Diphosphate (R00089, EC 4.6.1.1). Catalysed by adenylate cyclase: cyaB_1 (K227x_02460), cyaA_1 (K227x_36590), cyaA_2 (K227x_56140).
* 3',5'-Cyclic AMP => AMP. 3',5'-Cyclic AMP + H2O <=> AMP (R00191, EC 3.1.4.53). Catalysed by 3',5'-cyclic-AMP phosphodiesterase: cpdA (K227x_05450).
* Guanine => GMP. GMP + Diphosphate <=> Guanine + 5-Phospho-alpha-D-ribose 1-diphosphate (R01229, EC 2.4.2.8). Catalysed by hypoxanthine phosphoribosyltransferase: hpt.
* dGMP <=> Deoxyguanosine. dGMP + H2O <=> Deoxyguanosine + Orthophosphate (R01968, EC 3.1.3.5). Catalysed by 5'/3'-nucleotidase: surE_1, surE_2, K227x_62410.
* dGMP <=> dGDP. ATP + dGMP <=> ADP + dGDP (R02090, EC 2.7.4.8). Catalysed by guanylate kinase: gmk.
* N6-Succino-2-amino-2'-deoxyadenylate => dZMP. N6-Succino-2-amino-2'-deoxyadenylate <=> dZMP + Fumarate (R12851, EC 4.3.2.2). Catalysed by adenylosuccinate lyase: purB.
* dZMP => dZDP. dZMP + ATP <=> dZDP + ADP (R12852, EC 2.7.4.8). Catalysed by guanylate kinase: gmk.
* dZDP => dZTP. dZDP + ATP <=> dZTP + ADP (R12853, EC 2.7.4.6). Catalysed by nucleoside-diphosphate kinase: ndk.
* Deoxyguanosine <=> Guanine. Deoxyguanosine + Orthophosphate <=> Guanine + 2-Deoxy-D-ribose 1-phosphate (R01969, EC 2.4.2.1). Catalysed by purine-nucleoside phosphorylase: punA_1, punA_2.
* dGTP => Deoxyguanosine. dGTP + H2O <=> Deoxyguanosine + Triphosphate (R01856, EC 3.1.5.1). Catalysed by dGTPase: dgt (K227x_49770).
* Guanosine 3'-diphosphate 5'-triphosphate <=> Guanosine 3',5'-bis(diphosphate). Guanosine 3'-diphosphate 5'-triphosphate + H2O <=> Guanosine 3',5'-bis(diphosphate) + Orthophosphate (R03409, EC 3.6.1.11, 3.6.1.40). Catalysed by exopolyphosphatase / guanosine-5'-triphosphate,3'-diphosphate pyrophosphatase: ppx (K227x_11490).
* GTP => 3',5'-Cyclic GMP. GTP <=> 3',5'-Cyclic GMP + Diphosphate (R00434, EC 4.6.1.1). Catalysed by adenylate cyclase: cyaB_1, cyaA_1, cyaA_2.
* IDP <=> ITP. ATP + IDP <=> ADP + ITP (R00722, EC 2.7.4.6). Catalysed by nucleoside-diphosphate kinase: ndk.
* ADP-ribose => D-Ribose 5-phosphate. ADP-ribose + H2O <=> AMP + D-Ribose 5-phosphate (R01054, EC 3.6.1.13, 3.6.1.-). Catalysed by ADP-ribose diphosphatase: nudF (K227x_49700).
* alpha-D-Ribose 1-phosphate <=> D-Ribose 5-phosphate (R01057, EC 5.4.2.2). Catalysed by phosphoglucomutase: pgm (K227x_23860), pgcA (K227x_47210).
* dIDP <=> dITP. ATP + dIDP <=> ADP + dITP (R03530, EC 2.7.4.6). Catalysed by nucleoside-diphosphate kinase: ndk.
* 3'-AMP => Adenosine. 3'-AMP + H2O <=> Adenosine + Orthophosphate (R01562, EC 3.1.3.6). Catalysed by 5'/3'-nucleotidase: surE_1, surE_2, K227x_62410.
* Guanosine 3'-phosphate => Guanosine. Guanosine 3'-phosphate + H2O <=> Guanosine + Orthophosphate (R02148, EC 3.1.3.6). Catalysed by 5'/3'-nucleotidase: surE_1, surE_2, K227x_62410.
* Sulfate => Adenylyl sulfate. ATP + Sulfate <=> Diphosphate + Adenylyl sulfate (R00529, EC 2.7.7.4). Catalysed by bifunctional enzyme CysN/CysC: cysNC (K227x_38500); sulfate adenylyltransferase subunit 2: cysD (K227x_38490).
* Adenylyl sulfate => 3'-Phosphoadenylyl sulfate. ATP + Adenylyl sulfate <=> ADP + 3'-Phosphoadenylyl sulfate (R00509, EC 2.7.1.25). Catalysed by adenylylsulfate kinase: cysC (K227x_56920); bifunctional enzyme CysN/CysC: cysNC.

Modules complete in this genome:
* De novo purine biosynthesis, PRPP + glutamine => IMP (M00048)
* Adenine ribonucleotide biosynthesis, IMP => ADP,ATP (M00049)
* Guanine ribonucleotide biosynthesis, IMP => GDP,GTP (M00050)
* PRPP biosynthesis, ribose-5P => PRPP (M00005)
